Organism: Peteryoungia desertarenae ADMK78, genome GCF_005860795.2 (Alphaproteobacteria); 21 of 21 orthologous groups of one pathway present.

- RpsA, Ribosomal protein S1 (COG0539): FE840_RS05190 (WP_138285879.1, 567 aa)
- RpsB, Ribosomal protein S2 (COG0052): FE840_RS12820 (WP_138288747.1, 255 aa)
- RpsC, Ribosomal protein S3 (COG0092): FE840_RS12070 (WP_138289022.1, 240 aa)
- RpsD, Ribosomal protein S4 or related protein (COG0522): FE840_RS14680 (WP_138286237.1, 205 aa)
- RpsE, Ribosomal protein S5 (COG0098): FE840_RS12125 (WP_138289014.1, 189 aa)
- RpsF, Ribosomal protein S6 (COG0360): FE840_RS10825 (WP_138288047.1, 151 aa)
- RpsG, Ribosomal protein S7 (COG0049): FE840_RS12020 (WP_138289769.1, 156 aa)
- RpsH, Ribosomal protein S8 (COG0096): FE840_RS12110 (WP_138289017.1, 132 aa)
- RpsI, Ribosomal protein S9 (COG0103): FE840_RS11315 (WP_138289104.1, 154 aa)
- RpsJ, Ribosomal protein S10 (COG0051): FE840_RS12035 (WP_006728688.1, 102 aa)
- RpsK, Ribosomal protein S11 (COG0100): FE840_RS12155 (WP_007598338.1, 129 aa)
- RpsL, Ribosomal protein S12 (COG0048): FE840_RS12015 (WP_003507760.1, 123 aa)
- RpsM, Ribosomal protein S13 (COG0099): FE840_RS12150 (WP_138289010.1, 122 aa)
- RpsN, Ribosomal protein S14 (COG0199): FE840_RS12105 (WP_138289018.1, 101 aa)
- RpsO, Ribosomal protein S15P/S13E (COG0184): FE840_RS05270 (WP_138285865.1, 89 aa)
- RpsP, Ribosomal protein S16 (COG0228): FE840_RS04165 (WP_138286976.1, 122 aa)
- RpsQ, Ribosomal protein S17 (COG0186): FE840_RS12085 (WP_138289021.1, 78 aa)
- RpsR, Ribosomal protein S18 (COG0238): FE840_RS10820 (WP_028736123.1, 82 aa)
- RpsS, Ribosomal protein S19 (COG0185): FE840_RS12060 (WP_112830279.1, 92 aa)
- RpsT, Ribosomal protein S20 (COG0268): FE840_RS06280 (WP_138285689.1, 88 aa)
- RpsU, Ribosomal protein S21 (COG0828): FE840_RS00455 (WP_138287968.1, 75 aa), FE840_RS09570 (WP_138288310.1, 79 aa)

Pathway or system: Ribosome 30S subunit.
